A KEGG organism pathway
Organism: Paraburkholderia bonniea (Prokaryotes > Bacteria > Betaproteobacteria > Paraburkholderia)
Projected from a reference pathway through KEGG orthologs, so not all of it need apply to this organism.

Reaction sequence 1
1. Pyruvate => (S)-2-Acetolactate. (S)-2-Acetolactate + CO2 <=> 2 Pyruvate (R00226, EC 2.2.1.6). Catalysed by acetolactate synthase I/II/III large subunit: QS306_01410, QS306_16110, QS306_16335; acetolactate synthase I/III small subunit: ilvN (QS306_16105).
2. (S)-2-Acetolactate <=> 3-Hydroxy-3-methyl-2-oxobutanoic acid (R05071, EC 1.1.1.86). Catalysed by ketol-acid reductoisomerase: ilvC (QS306_16100).
3. 3-Hydroxy-3-methyl-2-oxobutanoic acid <=> (R)-2,3-Dihydroxy-3-methylbutanoate. (R)-2,3-Dihydroxy-3-methylbutanoate + NADP+ <=> 3-Hydroxy-3-methyl-2-oxobutanoic acid + NADPH + H+ (R04440, EC 1.1.1.86). Catalysed by ketol-acid reductoisomerase: ilvC.
Alternative to steps 2-3: (S)-2-Acetolactate => (R)-2,3-Dihydroxy-3-methylbutanoate. (R)-2,3-Dihydroxy-3-methylbutanoate + NADP+ <=> (S)-2-Acetolactate + NADPH + H+ (R04439, EC 1.1.1.86). Catalysed by ketol-acid reductoisomerase: ilvC.
4. (R)-2,3-Dihydroxy-3-methylbutanoate => 3-Methyl-2-oxobutanoic acid. (R)-2,3-Dihydroxy-3-methylbutanoate <=> 3-Methyl-2-oxobutanoic acid + H2O (R04441, EC 4.2.1.9). Catalysed by dihydroxy-acid dehydratase: ilvD (QS306_10575).
5. 3-Methyl-2-oxobutanoic acid => L-Valine. L-Valine + 2-Oxoglutarate <=> 3-Methyl-2-oxobutanoic acid + L-Glutamate (R01214, EC 2.6.1.42). Catalysed by branched-chain amino acid aminotransferase: QS306_11520.
6. New starting compound: 2-Oxobutanoate => (S)-2-Aceto-2-hydroxybutanoate. Pyruvate + 2-Oxobutanoate <=> (S)-2-Aceto-2-hydroxybutanoate + CO2 (R08648, EC 2.2.1.6). Catalysed by acetolactate synthase I/II/III large subunit: QS306_01410, QS306_16110, QS306_16335; acetolactate synthase I/III small subunit: ilvN.
7. (S)-2-Aceto-2-hydroxybutanoate <=> (R)-3-Hydroxy-3-methyl-2-oxopentanoate (R05069, EC 1.1.1.86). Catalysed by ketol-acid reductoisomerase: ilvC.
8. (R)-3-Hydroxy-3-methyl-2-oxopentanoate <=> (R)-2,3-Dihydroxy-3-methylpentanoate. (R)-2,3-Dihydroxy-3-methylpentanoate + NADP+ <=> (R)-3-Hydroxy-3-methyl-2-oxopentanoate + NADPH + H+ (R05068, EC 1.1.1.86). Catalysed by ketol-acid reductoisomerase: ilvC.
9. (R)-2,3-Dihydroxy-3-methylpentanoate => (S)-3-Methyl-2-oxopentanoic acid. (R)-2,3-Dihydroxy-3-methylpentanoate <=> (S)-3-Methyl-2-oxopentanoic acid + H2O (R05070, EC 4.2.1.9). Catalysed by dihydroxy-acid dehydratase: ilvD.
10. (S)-3-Methyl-2-oxopentanoic acid => L-Isoleucine. L-Isoleucine + 2-Oxoglutarate <=> (S)-3-Methyl-2-oxopentanoic acid + L-Glutamate (R02199, EC 2.6.1.42). Catalysed by branched-chain amino acid aminotransferase: QS306_11520.

Reaction sequence 2
1. 3-Methyl-2-oxobutanoic acid + Acetyl-CoA => alpha-Isopropylmalate. alpha-Isopropylmalate + CoA <=> Acetyl-CoA + 3-Methyl-2-oxobutanoic acid + H2O (R01213, EC 2.3.3.13). Catalysed by 2-isopropylmalate synthase: leuA (QS306_12800), QS306_16085.
2. alpha-Isopropylmalate <=> (2R,3S)-3-Isopropylmalate. alpha-Isopropylmalate <=> 2-Isopropylmaleate + H2O (R03968, EC 4.2.1.33). Catalysed by 3-isopropylmalate/(R)-2-methylmalate dehydratase large subunit: leuC (QS306_16845); 3-isopropylmalate/(R)-2-methylmalate dehydratase small subunit: leuD (QS306_16835). Then: (2R,3S)-3-Isopropylmalate <=> 2-Isopropylmaleate + H2O (R04001, EC 4.2.1.33). Catalysed by 3-isopropylmalate/(R)-2-methylmalate dehydratase large subunit: leuC; 3-isopropylmalate/(R)-2-methylmalate dehydratase small subunit: leuD.
3. (2R,3S)-3-Isopropylmalate => 4-Methyl-2-oxopentanoate. (2R,3S)-3-Isopropylmalate + NAD+ <=> (2S)-2-Isopropyl-3-oxosuccinate + NADH + H+ (R04426, EC 1.1.1.85). Catalysed by 3-isopropylmalate dehydrogenase: leuB (QS306_16830). Then: 4-Methyl-2-oxopentanoate + CO2 <=> (2S)-2-Isopropyl-3-oxosuccinate (R01652). Non-enzymatic.

Reaction sequence 3 (genes listed for only part of it)
1. Pyruvate => (R)-2-Methylmalate. Reaction R07399. No gene is listed for this step.
2. (R)-2-Methylmalate => 2-Methylmaleate. (R)-2-Methylmalate <=> 2-Methylmaleate + H2O (R03896, EC 4.2.1.35). Catalysed by 3-isopropylmalate/(R)-2-methylmalate dehydratase large subunit: leuC; 3-isopropylmalate/(R)-2-methylmalate dehydratase small subunit: leuD.
3. 2-Methylmaleate => D-erythro-3-Methylmalate. 2-Methylmaleate + H2O <=> D-erythro-3-Methylmalate (R03898, EC 4.2.1.35). Catalysed by 3-isopropylmalate/(R)-2-methylmalate dehydratase large subunit: leuC; 3-isopropylmalate/(R)-2-methylmalate dehydratase small subunit: leuD.
4. D-erythro-3-Methylmalate => 2-Oxobutanoate. 2-Oxobutanoate + CO2 + NADH + H+ <=> D-erythro-3-Methylmalate + NAD+ (R00994, EC 1.1.1.85). Catalysed by 3-isopropylmalate dehydrogenase: leuB.

Further reactions
L-Threonine => 2-Oxobutanoate. L-Threonine <=> 2-Oxobutanoate + Ammonia (R00996, EC 4.3.1.19). Catalysed by threonine dehydratase: ilvA (QS306_03215), QS306_07605.
3-Methyl-2-oxobutanoic acid <=> L-Valine. L-Valine + Pyruvate <=> 3-Methyl-2-oxobutanoic acid + L-Alanine (R01215, EC 2.6.1.66). Catalysed by alanine-synthesizing transaminase: QS306_07325.
L-Leucine <=> 4-Methyl-2-oxopentanoate. L-Leucine + 2-Oxoglutarate <=> 4-Methyl-2-oxopentanoate + L-Glutamate (R01090, EC 2.6.1.42). Catalysed by branched-chain amino acid aminotransferase: QS306_11520.

Name of this pathway: Valine, leucine and isoleucine biosynthesis - Paraburkholderia bonniea
KEGG pathway pbon00290
Class: Metabolism > Amino acid metabolism

Modules complete in this genome
Valine/isoleucine biosynthesis, pyruvate => valine / 2-oxobutanoate => isoleucine (M00019)
Isoleucine biosynthesis, threonine => 2-oxobutanoate => isoleucine (M00570)
Leucine biosynthesis, 2-oxoisovalerate => 2-oxoisocaproate (M00432)
